Tetrahydrofolate interconversion in Caenispirillum salinarum AK4

Class: One-carbon metabolism. Proteins placed by automatic annotation (unreviewed entries).

Member: glycine hydroxymethyltransferase (EC 2.1.2.1); D-alanine 2-hydroxymethyltransferase (EC 2.1.2.7). Genes: glyA (C882_3970, K9H219)
  (6R)-5,10-methylene-5,6,7,8-tetrahydrofolate + glycine + H2O = (6S)-5,6,7,8-tetrahydrofolate + L-serine [RHEA:15481]
  (6R)-5,10-methylene-5,6,7,8-tetrahydrofolate + D-alanine + H2O = 2-methylserine + (6S)-5,6,7,8-tetrahydrofolate [RHEA:10064]
Member: methylenetetrahydrofolate reductase (NADH) (EC 1.5.1.54); methylenetetrahydrofolate reductase [NAD(P)H] (EC 1.5.1.20). Genes: C882_1218 (K9GSU5)
  (6S)-5-methyl-5,6,7,8-tetrahydrofolate + NAD(+) = (6R)-5,10-methylene-5,6,7,8-tetrahydrofolate + NADH + H(+) [RHEA:19821]
Member: formate--tetrahydrofolate ligase (EC 6.3.4.3). Genes: fhs (C882_1968, K9GQN2)
  (6S)-5,6,7,8-tetrahydrofolate + formate + ATP = (6R)-10-formyltetrahydrofolate + ADP + phosphate [RHEA:20221]
Member: methylenetetrahydrofolate dehydrogenase (NADP(+)) (EC 1.5.1.5); methenyltetrahydrofolate cyclohydrolase (EC 3.5.4.9). Genes: folD (C882_3084, K9H185)
  (6R)-5,10-methylene-5,6,7,8-tetrahydrofolate + NADP(+) = (6R)-5,10-methenyltetrahydrofolate + NADPH [RHEA:22812]
  (6R)-5,10-methenyltetrahydrofolate + H2O = (6R)-10-formyltetrahydrofolate + H(+) [RHEA:23700]
Member: methenyltetrahydrofolate cyclohydrolase (EC 3.5.4.9); methylenetetrahydrofolate dehydrogenase (NADP(+)) (EC 1.5.1.5). Genes: folD (C882_4305, K9HPC4)
  (6R)-5,10-methenyltetrahydrofolate + H2O = (6R)-10-formyltetrahydrofolate + H(+) [RHEA:23700]
  (6R)-5,10-methylene-5,6,7,8-tetrahydrofolate + NADP(+) = (6R)-5,10-methenyltetrahydrofolate + NADPH [RHEA:22812]
